Organism: Pseudomonas moorei. Proteins placed by automatic annotation (unreviewed entries).

Sub-pathway: 3,4-dihydroxybenzoate from 3-dehydroquinate
Step 2 of 2: 3-dehydroshikimate dehydratase (EC 4.2.1.118). Genes: SAMN04490195_4720 (A0A1H1I0Y7)
  3-dehydroshikimate = 3,4-dihydroxybenzoate + H2O [RHEA:24848]

Pathway: 3,4-dihydroxybenzoate biosynthesis (aromatic compound metabolism) in Pseudomonas moorei.
